# Oxidative phosphorylation - Bifidobacterium breve ACS-071-V-Sch8b
KEGG pathway bbv00190
Organism: Bifidobacterium breve ACS-071-V-Sch8b (Prokaryotes > Bacteria > Actinomycetota > Bifidobacterium)
Derived from the reference map by orthology, which does not show that the pathway is active here.
Class: Metabolism > Energy metabolism

[Reactions]
  Succinate + Quinone => Fumarate + Hydroquinone. Quinone + Succinate <=> Hydroquinone + Fumarate (R02164, EC 1.3.5.1). Catalysed by succinate dehydrogenase flavoprotein subunit: HMPREF9228_1048; succinate dehydrogenase iron-sulfur subunit: HMPREF9228_1049.

[Other genes on the map]
  atpA (HMPREF9228_0326): ATP synthase F1, alpha subunit [K02111; EC 7.1.2.2, 7.2.2.1]
  atpD (HMPREF9228_0328): ATP synthase F1, beta subunit [K02112; EC 7.1.2.2, 7.2.2.1]
  atpG (HMPREF9228_0327): ATP synthase F1, gamma subunit [K02115]
  atpH (HMPREF9228_0325): ATP synthase F1, delta subunit [K02113]
  HMPREF9228_0329: ATP synthase, delta/epsilon subunit, beta-sandwich domain protein [K02114]
  atpB (HMPREF9228_0322): ATP synthase F0, A subunit [K02108]
  atpF (HMPREF9228_0324): ATP synthase F0, B subunit [K02109]
  atpE (HMPREF9228_0323): ATP synthase F0, C subunit [K02110]
  ppa (HMPREF9228_0317): inorganic diphosphatase [K01507; EC 3.6.1.1]
  ppk1 (HMPREF9228_1853): polyphosphate kinase 1 [K00937; EC 2.7.4.1]

[Compounds on the reference map, across all species]
H2O; ATP; NAD+; NADH; Oxygen; ADP; Orthophosphate; Diphosphate; Succinate; H+; Fumarate; Triphosphate

[Modules complete in this genome]
  F-type ATPase, prokaryotes and chloroplasts (M00157)
